L-phenylalanine biosynthesis in Fusarium gaditjirri

Class: Amino-acid biosynthesis. Proteins placed by automatic annotation (unreviewed entries).

Sub-pathway: phenylpyruvate from prephenate
Step 1 of 1: prephenate dehydratase (EC 4.2.1.51). Genes: FGADI_7187 (A0A8H4T5J5)
  prephenate + H(+) = 3-phenylpyruvate + CO2 + H2O [RHEA:21648]
